MapMan bin: Photosynthesis > photophosphorylation > chlororespiration > NADH dehydrogenase-like (NDH) complex > lumen subcomplex L > component PnsL3/PQL2
Species: Helianthus annuus
Database: MapMan bin assignment (PLAZA 5.0)
Identifier: 1.1.8.1.4.3
Parent bin: Photosynthesis > photophosphorylation > chlororespiration > NADH dehydrogenase-like (NDH) complex > lumen subcomplex L

Genes assigned to this bin (1):
- HanXRQChr05g0159241
